A KEGG organism pathway
Organism: Mariprofundus aestuarium (Prokaryotes > Bacteria > other Pseudomonadota > Mariprofundus)
The steps and any description are KEGG's general ones. This genome's genes are matched to them by orthology.

Reaction sequence 1
(1) 3-Phospho-D-glycerate => 3-Phosphonooxypyruvate. 3-Phospho-D-glycerate + NAD+ <=> 3-Phosphonooxypyruvate + NADH + H+ (R01513, EC 1.1.1.95). Catalysed by D-3-phosphoglycerate dehydrogenase / 2-oxoglutarate reductase: Ga0123461_1218.
(2) 3-Phosphonooxypyruvate => O-Phospho-L-serine. O-Phospho-L-serine + 2-Oxoglutarate <=> 3-Phosphonooxypyruvate + L-Glutamate (R04173, EC 2.6.1.52). Catalysed by phosphoserine aminotransferase: Ga0123461_1195.
(3) O-Phospho-L-serine => L-Serine. O-Phospho-L-serine + H2O <=> L-Serine + Orthophosphate (R00582, EC 3.1.3.3). Catalysed by phosphoserine phosphatase: Ga0123461_1953.

Reaction sequence 2 (genes listed for only part of it)
(1) Formaldehyde => Glycerone. Reaction R01440. No gene is listed for this step.
(2) Glycerone => Glycerone phosphate. Reaction R01011. No gene is listed for this step.
(3) Glycerone phosphate <=> D-Fructose 1,6-bisphosphate. D-Fructose 1,6-bisphosphate <=> Glycerone phosphate + D-Glyceraldehyde 3-phosphate (R01068, EC 4.1.2.13). Catalysed by fructose-bisphosphate aldolase, class II: Ga0123461_1615.
(4) D-Fructose 1,6-bisphosphate => D-Fructose 6-phosphate. D-Fructose 1,6-bisphosphate + H2O <=> D-Fructose 6-phosphate + Orthophosphate (R00762, EC 3.1.3.11). Catalysed by fructose-1,6-bisphosphatase II: Ga0123461_1610; fructose-1,6-bisphosphatase I: Ga0123461_0432.

Further reactions
  Glycine => L-Serine. 5,10-Methylenetetrahydrofolate + Glycine + H2O <=> Tetrahydrofolate + L-Serine (R00945, EC 2.1.2.1). Catalysed by glycine hydroxymethyltransferase: Ga0123461_1016.
  2-Phospho-D-glycerate <=> Phosphoenolpyruvate. 2-Phospho-D-glycerate <=> Phosphoenolpyruvate + H2O (R00658, EC 4.2.1.11). Catalysed by enolase 1/2/3: Ga0123461_1978.
  Oxaloacetate => (S)-Malate. (S)-Malate + NAD+ <=> Oxaloacetate + NADH + H+ (R00342, EC 1.1.1.37). Catalysed by malate dehydrogenase: Ga0123461_1447.
  Acetate <=> Acetyl phosphate. ATP + Acetate <=> ADP + Acetyl phosphate (R00315, EC 2.7.2.1). Catalysed by acetate kinase: Ga0123461_0631.
  Acetyl phosphate <=> Acetyl-CoA. Acetyl-CoA + Orthophosphate <=> CoA + Acetyl phosphate (R00230, EC 2.3.1.8). Catalysed by phosphate acetyltransferase: Ga0123461_0632.
  Acetate <=> Acetyl-CoA. ATP + Acetate + CoA <=> AMP + Diphosphate + Acetyl-CoA (R00235, EC 6.2.1.1). Catalysed by acetyl-CoA synthetase: Ga0123461_2364.
  (2R)-3-Sulfolactate => 3-Sulfopyruvate. (2R)-3-Sulfolactate + NAD+ <=> 3-Sulfopyruvate + NADH + H+ (R07136, EC 1.1.1.37). Catalysed by malate dehydrogenase: Ga0123461_1447.
  Methylamine => 2-(Methylthio)ethanesulfonate. Methylamine + Coenzyme M <=> Ammonia + 2-(Methylthio)ethanesulfonate (R09998, EC 2.1.1.247, 2.1.1.248). Catalysed by monomethylamine corrinoid protein: Ga0123461_1078.
  Trimethylamine => 2-(Methylthio)ethanesulfonate. Trimethylamine + Coenzyme M <=> 2-(Methylthio)ethanesulfonate + Dimethylamine (R09124, EC 2.1.1.247, 2.1.1.250). Catalysed by trimethylamine corrinoid protein: Ga0123461_0221.
  D-Fructose 6-phosphate => D-Fructose 1,6-bisphosphate. ATP + D-Fructose 6-phosphate <=> ADP + D-Fructose 1,6-bisphosphate (R00756, EC 2.7.1.11). Catalysed by ATP-dependent phosphofructokinase / diphosphate-dependent phosphofructokinase: Ga0123461_1608.
  L-Serine => 5,10-Methylenetetrahydromethanopterin. L-Serine + 5,6,7,8-Tetrahydromethanopterin <=> 5,10-Methylenetetrahydromethanopterin + Glycine + H2O (R09099, EC 2.1.2.1). Catalysed by glycine hydroxymethyltransferase: Ga0123461_1016.
  2-Phospho-D-glycerate <=> 3-Phospho-D-glycerate (R01518, EC 5.4.2.12). Catalysed by 2,3-bisphosphoglycerate-independent phosphoglycerate mutase: Ga0123461_2095.
  Acetyl-CoA => Pyruvate. 2 Reduced ferredoxin + Acetyl-CoA + CO2 + 2 H+ <=> 2 Oxidized ferredoxin + Pyruvate + CoA (R01196, EC 1.2.7.1). Catalysed by pyruvate ferredoxin oxidoreductase alpha subunit: Ga0123461_0685; pyruvate ferredoxin oxidoreductase beta subunit: Ga0123461_0684; pyruvate ferredoxin oxidoreductase gamma subunit: Ga0123461_0686.
  Pyruvate => Phosphoenolpyruvate. ATP + Pyruvate + H2O <=> AMP + Phosphoenolpyruvate + Orthophosphate (R00199, EC 2.7.9.2). Catalysed by pyruvate, water dikinase: Ga0123461_0877.

Compounds on the reference map, across all species
CO2; Pyruvate; Acetyl-CoA; Acetate; Oxaloacetate; Glycine; Glyoxylate; Formate; L-Serine; Formaldehyde; Phosphoenolpyruvate; L-Tyrosine; D-Fructose 6-phosphate; Tetrahydrofolate; Glycerone phosphate; D-Glyceraldehyde 3-phosphate; Methanol; 5,10-Methylenetetrahydrofolate; (S)-Malate; Hydroxypyruvate; Glycerone; 3-Phospho-D-glycerate; D-Ribulose 5-phosphate; Methylamine; Acetyl phosphate; D-Xylulose 5-phosphate; CO; D-Glycerate; 2-Oxoadipate; D-Fructose 1,6-bisphosphate; Tyramine; Dimethylamine; Trimethylamine; Sulfoacetaldehyde; 2-Phospho-D-glycerate; Methanofuran; Coenzyme F420; Formylmethanofuran; O-Phospho-L-serine; S-Formylglutathione; N-Methyl-L-glutamate; Reduced coenzyme F420; Trimethylamine N-oxide; 5,6,7,8-Tetrahydromethanopterin; 5-Formyl-5,6,7,8-tetrahydromethanopterin; Methane; 3-Phosphonooxypyruvate; Coenzyme M; 2-(Methylthio)ethanesulfonate; 5,10-Methenyltetrahydromethanopterin; L-Malyl-CoA; 5,10-Methylenetetrahydromethanopterin; 5-Methyl-5,6,7,8-tetrahydromethanopterin; Coenzyme B; 5-Amino-6-(1-D-ribitylamino)uracil; Coenzyme M 7-mercaptoheptanoylthreonine-phosphate heterodisulfide; 3-Sulfopyruvate; D-arabino-Hex-3-ulose 6-phosphate; (2R)-O-Phospho-3-sulfolactate; (2R)-3-Sulfolactate; S-(Hydroxymethyl)glutathione; (R)-(Homo)2-citrate; 2-Oxopimelate; 2-Oxosuberate; 7-Oxoheptanoic acid; 7-Mercaptoheptanoic acid; 7-Mercaptoheptanoylthreonine; (-)-threo-Iso(homo)2-citrate; (R)-(Homo)3-citrate; (-)-threo-Iso(homo)3-citrate; 5-Methyl-H4SPT; Tetrahydrosarcinapterin; Coenzyme F420-3; Coenzyme F420-1; Coenzyme F420-0; 7,8-Didemethyl-8-hydroxy-5-deazariboflavin; (2S)-Lactyl-2-diphospho-5'-guanosine; (2S)-2-Phospholactate; cis-(Homo)2-aconitate; cis-(Homo)3-aconitate; gamma-Glutamyltyramine; (5-Formylfuran-3-yl)methyl phosphate; [5-(Aminomethyl)furan-3-yl]methyl phosphate; [5-(Aminomethyl)furan-3-yl]methyl diphosphate; (4-{4-[2-(gamma-L-Glutamylamino)ethyl]phenoxymethyl}furan-2-yl)methanamine; 5-Amino-5-(4-hydroxybenzyl)-6-(D-ribitylimino)-5,6-dihydrouracil; Dehydro coenzyme F420-0; Enolpyruvoyl-2-diphospho-5'-guanosine

Name of this pathway: Methane metabolism - Mariprofundus aestuarium
KEGG pathway maes00680
Class: Metabolism > Energy metabolism

Methane is metabolized principally by methanotrophs and methanogens in the global carbon cycle. Methanotrophs consume methane as the only source of carbon, while methanogens produce methane as a metabolic byproduct. Methylotrophs, which are microorganisms that can obtain energy for growth by oxidizing one-carbon compounds, such as methanol and methane, are situated between methanotrophs and methanogens. Methanogens can obtain energy for growth by converting a limited number of substrates to methane under anaerobic conditions. Three types of methanogenic pathways are known: CO2 to methane, methanol to methane, and acetate to methane. Methanogens use 2-mercaptoethanesulfonate (CoM; coenzyme M) as the terminal methyl carrier in methanogenesis and have four enzymes for CoM biosynthesis. Coenzyme B-Coenzyme M heterodisulfide reductase (Hdr), requiring for the final reaction steps of methanogenic pathway, is divided into two types: cytoplasmic HdrABC in most methanogens and membrane-bound HdrED in Methanosarcina species. In methanotrophs and methyltrophs methane is oxidized to form formaldehyde, which is at the diverging point for further oxidation to CO2 for energy source and assimilation for biosynthesis. There are three pathways that convert formaldehyde to C2 or C3 compounds: serine pathway, ribulose monophosphate pathway, and xylulose monophosphate pathway. The first two pathways are found in prokaryotes and the third is found in yeast. As a special case of methylotrophs, various amines can be used as carbon sources in trimethylamine metabolism.

Modules complete in this genome
  Serine biosynthesis, glycerate-3P => serine (M00020)

Related pathways
  Glycolysis / Gluconeogenesis; Pentose phosphate pathway; Glycine, serine and threonine metabolism; Lysine biosynthesis; Glyoxylate and dicarboxylate metabolism; Other carbon fixation pathways; Riboflavin metabolism; Folate biosynthesis; Nitrogen metabolism; Sulfur metabolism
